Organism: Shewanella atlantica. Proteins placed by automatic annotation (unreviewed entries).

Member: dTDP-4-dehydrorhamnose reductase (EC 1.1.1.133). Genes: rfbD (EKG39_19580, A0A3S0I9X6)
  dTDP-beta-L-rhamnose + NADP(+) = dTDP-4-dehydro-beta-L-rhamnose + NADPH + H(+) [RHEA:21796]

Pathway: LPS O-antigen biosynthesis (bacterial outer membrane biogenesis) in Shewanella atlantica.
